Protoporphyrin-IX biosynthesis in Teratosphaeria nubilosa

Class: Porphyrin-containing compound metabolism. Proteins placed by automatic annotation (unreviewed entries).

Sub-pathway: 5-aminolevulinate from glycine
Step 1 of 1: 5-aminolevulinate synthase (EC 2.3.1.37). Genes: EJ03DRAFT_329874 (A0A6G1L2B3)
  succinyl-CoA + glycine + H(+) = 5-aminolevulinate + CO2 + CoA [RHEA:12921]

Sub-pathway: coproporphyrinogen-III from 5-aminolevulinate
Step 1 of 4: porphobilinogen synthase (EC 4.2.1.24). Genes: EJ03DRAFT_325643 (A0A6G1LGA4)
  2 5-aminolevulinate = porphobilinogen + 2 H2O + H(+) [RHEA:24064]
Step 2 of 4: hydroxymethylbilane synthase (EC 2.5.1.61). Genes: EJ03DRAFT_320605 (A0A6G1KVR7), EJ03DRAFT_329015 (A0A6G1L4Q9)
  4 porphobilinogen + H2O = hydroxymethylbilane + 4 NH4(+) [RHEA:13185]
Step 4 of 4: uroporphyrinogen decarboxylase (EC 4.1.1.37). Genes: EJ03DRAFT_358750 (A0A6G1KVH1)
  uroporphyrinogen III + 4 H(+) = coproporphyrinogen III + 4 CO2 [RHEA:19865]
  uroporphyrinogen I + 4 H(+) = coproporphyrinogen I + 4 CO2 [RHEA:31239]

Sub-pathway: protoporphyrin-IX from protoporphyrinogen-IX
Step 1 of 1: protoporphyrinogen oxidase (EC 1.3.3.4). Genes: EJ03DRAFT_323672 (A0A6G1LL84)
  protoporphyrinogen IX + 3 O2 = protoporphyrin IX + 3 H2O2 [RHEA:25576]

Not placed at a step:
Other members. Genes: EJ03DRAFT_329352 (A0A6G1L4H1), EJ03DRAFT_323575 (A0A6G1LLY4)
